Pathway: Oxidative phosphorylation - Photorhabdus asymbiotica
KEGG pathway pay00190
Organism: Photorhabdus asymbiotica (Prokaryotes > Bacteria > Enterobacteria > Photorhabdus)
Projected from a reference pathway through KEGG orthologs, so not all of it need apply to this organism.
Class: Metabolism > Energy metabolism

## Reactions
  Succinate + Quinone => Fumarate + Hydroquinone. Quinone + Succinate <=> Hydroquinone + Fumarate (R02164, EC 1.3.5.1). Catalysed by succinate dehydrogenase flavoprotein subunit: sdhA (PAU_02976); succinate dehydrogenase iron-sulfur subunit: sdhB (PAU_02975); succinate dehydrogenase cytochrome b subunit: sdhC (PAU_02978); succinate dehydrogenase membrane anchor subunit: sdhD (PAU_02977); succinate dehydrogenase flavoprotein subunit: frdA (PAU_03748); succinate dehydrogenase iron-sulfur subunit: frdB (PAU_03749); succinate dehydrogenase subunit C: frdC (PAU_03750); succinate dehydrogenase subunit D: frdD (PAU_03751).
  Ubiquinone + NADH + H+ => Ubiquinol + NAD+. Ubiquinone + NADH + H+ + 4 H+ <=> Ubiquinol + NAD+ + 4 H+ (R11945, EC 7.1.1.2). Catalysed by NADH-quinone oxidoreductase subunit A: nuoA (PAU_01520); NADH-quinone oxidoreductase subunit B: nuoB (PAU_01521); NADH-quinone oxidoreductase subunit E: nuoE (PAU_01523); NADH-quinone oxidoreductase subunit F: nuoF (PAU_01524); NADH-quinone oxidoreductase subunit G: nuoG (PAU_01525); NADH-quinone oxidoreductase subunit H: nuoH (PAU_01526); NADH-quinone oxidoreductase subunit I: nuoI (PAU_01527); NADH-quinone oxidoreductase subunit J: nuoJ (PAU_01528); NADH-quinone oxidoreductase subunit K: nuoK (PAU_01529); NADH-quinone oxidoreductase subunit L: nuoL (PAU_01530); NADH-quinone oxidoreductase subunit M: nuoM (PAU_01531); NADH-quinone oxidoreductase subunit N: nuoN (PAU_01532); NADH-quinone oxidoreductase subunit C/D: nuoC (PAU_01522).

## Other genes on the map
  ndh (PAU_01717): respiratory nadh dehydrogenase [K03885; EC 1.6.5.9]
  cyoE (PAU_03431): Protoheme IX farnesyltransferase (Heme O synthase) [K02257; EC 2.5.1.141]
  cyoD (PAU_03430): Cytochrome O ubiquinol oxidase protein cyoD (Ubiquinol oxidase chain D) [K02300]
  cyoC (PAU_03429): Cytochrome O ubiquinol oxidase subunit III (Ubiquinol oxidase chain C) [K02299]
  PAU_03428: Ubiquinol oxidase polypeptide I (Cytochrome O subunit 1) (Oxidase BO(3) subunit 1) (Cytochrome O ubiquinol oxidase subunit 1) (Ubiquinol oxidase chain A) [K02298; EC 7.1.1.3]
  PAU_03427: Ubiquinol oxidase polypeptide II (Cytochrome O subunit 2) (Oxidase BO(3) subunit 2) (Cytochrome O ubiquinol oxidase subunit 2) (Ubiquinol oxidase chain B) [K02297; EC 7.1.1.3]
  cydA2 (PAU_02967): cytochrome d ubiquinol oxidase subunit 1 [K00425; EC 7.1.1.7]
  cioA (PAU_02547): ubiquinol oxidase subunit i, cyanide insensitive [K00425; EC 7.1.1.7]
  cydA1 (PAU_00874): cytochrome d ubiquinol oxidase subunit 1 [K00425; EC 7.1.1.7]
  cydB2 (PAU_02966): cytochrome d ubiquinol oxidase subunit 2 [K00426; EC 7.1.1.7]
  cioB (PAU_02548): ubiquinol oxidase subunit ii, cyanide insensitive [K00426; EC 7.1.1.7]
  cydB1 (PAU_00875): cytochrome d terminal oxidase polypeptide subunit II [K00426; EC 7.1.1.7]
  PAU_02965: putative membrane protein [K00424; EC 7.1.1.7]
  atpA (PAU_00038): ATP synthase subunit alpha [K02111; EC 7.1.2.2, 7.2.2.1]
  atpD (PAU_00036): membrane-bound ATP synthase F1 sector beta-subunit [K02112; EC 7.1.2.2, 7.2.2.1]
  atpG (PAU_00037): ATP synthase gamma chain [K02115]
  atpH (PAU_00039): membrane-bound ATP synthase F1 sector delta-subunit [K02113]
  atpC (PAU_00035): ATP synthase epsilon chain [K02114]
  atpB (PAU_00042): membrane-bound ATP synthase F0 sector subunit A [K02108]
  atpF (PAU_00040): ATP synthase B chain [K02109]
  atpE (PAU_00041): ATP synthase C chain [K02110]
  ppa (PAU_04052): inorganic pyrophosphatase (pyrophosphate phospho-hydrolase) (ppase) [K01507; EC 3.6.1.1]
  ppk (PAU_01777): polyphosphate kinase [K00937; EC 2.7.4.1]

## Modules complete in this genome
  Fumarate reductase, prokaryotes (M00150)
  Cytochrome bd ubiquinol oxidase (M00153)
  NADH:quinone oxidoreductase, prokaryotes (M00144)
  Succinate dehydrogenase, prokaryotes (M00149)
  Cytochrome o ubiquinol oxidase (M00417)
  F-type ATPase, prokaryotes and chloroplasts (M00157)
